A KEGG organism pathway
Organism: Bombus vosnesenskii (yellow-faced bumblebee) (Eukaryotes > Animals > Insects > Hymenoptera)
Genes are placed on KEGG's reference pathway by orthology. The organism may not use every step.

## Genes
Npc1a (117237357): NPC intracellular cholesterol transporter 1 isoform X1 [K12385]
117238180: NPC intracellular cholesterol transporter 1 homolog 1b-like [K12385]
Fas2 (117233646): fasciclin-2 isoform X1 [K06491]

The pathway described above: Virion - Ebolavirus, Lyssavirus and Morbillivirus - Bombus vosnesenskii (yellow-faced bumblebee)
KEGG pathway bvk03265
Class: Genetic Information Processing > Information processing in viruses
